One subsystem of AGORA2 Ochrobactrum anthropi FRAF13, a genome-scale metabolic model of Ochrobactrum anthropi FRAF13, version 2.01: 27 reactions and 17 genes.
Reactions are grouped by the subsystem they have in other AGORA2 strains.

- ATP + Cobinamide + H+ <=> Adenosyl cobinamide + triphosphate(5-) in the cytoplasm. Cobinamide adenyltransferase (EC 2.5.1.17), encoded by Ochrobactrum_anthropi_FRAF13__.RAST.CDS.1970. MetaNetX MNXR81868.
- adenosyl-cobyric acid + 1-Aminopropan-2-ol <=> Adenosyl cobinamide + H2O in the cytoplasm. adenosylcobinamide amidohydrolase (EC 3.5.1.90), encoded by Ochrobactrum_anthropi_FRAF13__.RAST.CDS.3585. MetaNetX MNXR81558.
- Adenosyl cobinamide + ATP => Adenosyl cobinamide phosphate + ADP + H+ in the cytoplasm. Adenosyl cobinamide kinase (EC 2.7.1.156), encoded by Ochrobactrum_anthropi_FRAF13__.RAST.CDS.1967. MetaNetX MNXR81559.
- Adenosyl cobinamide phosphate + GTP + H+ => Adenosine-GDP-cobinamide + Diphosphate in the cytoplasm. Adenosyl cobinamide phosphate guanyltransferase (EC 2.7.1.156), encoded by Ochrobactrum_anthropi_FRAF13__.RAST.CDS.1967. MetaNetX MNXR356.
- Adenosine-GDP-cobinamide + N1-(alpha-D-ribosyl)-5,6-dimethylbenzimidazole => Adenosylcobalamin + GMP + H+ in the cytoplasm. Adenosylcobalamin 5-phosphate synthase (EC 3.1.3.73), encoded by Ochrobactrum_anthropi_FRAF13__.RAST.CDS.2431. MetaNetX MNXR81563.
- Adenosyl cobinamide + GTP => Adenosyl cobinamide phosphate + GDP + H+ in the cytoplasm. Adenosyl cobinamide kinase (GTP) (EC 2.7.1.156), encoded by Ochrobactrum_anthropi_FRAF13__.RAST.CDS.1967. MetaNetX MNXR85460.
- ATP + Co2+ + H2O + Hydrogenobyrinate a,c diamide => ADP + Cob(II)yrinate a,c diamide + 3 H+ + phosphate in the cytoplasm. cobaltochelatase (EC 6.6.1.2), encoded by Ochrobactrum_anthropi_FRAF13__.RAST.CDS.143 or Ochrobactrum_anthropi_FRAF13__.RAST.CDS.142. MetaNetX MNXR82024.
- S-Adenosyl-L-methionine + cobalt-precorrin 2 => S-Adenosyl-L-homocysteine + cobalt-precorrin 3 + H+ in the cytoplasm. precorrin-2 C20-methyltransferase (EC 2.1.1.130), encoded by Ochrobactrum_anthropi_FRAF13__.RAST.CDS.1989. MetaNetX MNXR82029.
- S-Adenosyl-L-methionine + Precorrin 1 <=> S-Adenosyl-L-homocysteine + dihydrosirohydrochlorin in the cytoplasm. S adenosyl L methionine precorrin 1 C methyltransferase, encoded by Ochrobactrum_anthropi_FRAF13__.RAST.CDS.1980 or Ochrobactrum_anthropi_FRAF13__.RAST.CDS.534. MetaNetX MNXR6043.
- S-Adenosyl-L-methionine + Uroporphyrinogen III <=> S-Adenosyl-L-homocysteine + H+ + Precorrin 1 in the cytoplasm. S adenosyl L methionine uroporphyrinogen III C methyltransferase, encoded by Ochrobactrum_anthropi_FRAF13__.RAST.CDS.534 or Ochrobactrum_anthropi_FRAF13__.RAST.CDS.1980. MetaNetX MNXR5475.
- S-Adenosyl-L-methionine + dihydrosirohydrochlorin => S-Adenosyl-L-homocysteine + H+ + Precorrin 3 A in the cytoplasm. precorrin-2 C20-methyltransferase (EC 2.1.1.130), encoded by Ochrobactrum_anthropi_FRAF13__.RAST.CDS.1989. MetaNetX MNXR4115.
- H+ + 0.5 O2 + Precorrin 3 A => Precorrin 3B in the cytoplasm. Cobalamin biosynthesis protein CobG (EC 1.14.13.83), encoded by Ochrobactrum_anthropi_FRAF13__.RAST.CDS.1991. MetaNetX MNXR84093.
- S-Adenosyl-L-methionine + Precorrin 3B => S-Adenosyl-L-homocysteine + 3 H+ + Precorrin 4 in the cytoplasm. precorrin-3B C17-methyltransferase (EC 2.1.1.131), encoded by Ochrobactrum_anthropi_FRAF13__.RAST.CDS.1988. MetaNetX MNXR4114.
- S-Adenosyl-L-methionine + Precorrin 4 => S-Adenosyl-L-homocysteine + H+ + Precorrin 5 in the cytoplasm. precorrin-4 C11-methyltransferase (EC 2.1.1.133), encoded by Ochrobactrum_anthropi_FRAF13__.RAST.CDS.1977. MetaNetX MNXR4113.
- dihydrosirohydrochlorin + NAD+ => H+ + NADH + sirohydrochlorin in the cytoplasm. sirohydrochlorin dehydrogenase (NAD) (EC 1.3.1.76, 2.1.1.107), no gene assigned. MetaNetX MNXR69898.
- Fe2+ + sirohydrochlorin => 3 H+ + Siroheme in the cytoplasm. sirohydrochlorin ferrochelatase (EC 2.1.1.107, 1.3.1.76, 4.99.1.4), encoded by Ochrobactrum_anthropi_FRAF13__.RAST.CDS.534. MetaNetX MNXR69900.
- S-Adenosyl-L-methionine + cobalt-precorrin 3 => S-Adenosyl-L-homocysteine + cobalt-precorrin 4 in the cytoplasm. precorrin-3B C17-methyltransferase (EC 2.1.1.131), encoded by Ochrobactrum_anthropi_FRAF13__.RAST.CDS.1988. MetaNetX MNXR68567.
- S-Adenosyl-L-methionine + cobalt-precorrin 4 => S-Adenosyl-L-homocysteine + cobalt-precorrin 5 + H+ in the cytoplasm. precorrin-4 C11-methyltransferase (EC 2.1.1.133), encoded by Ochrobactrum_anthropi_FRAF13__.RAST.CDS.1977. MetaNetX MNXR68568.
- cobalt-precorrin 8 <=> Cobyrinate in the cytoplasm. precorrin-8X methylmutase (EC 5.4.1.2), encoded by Ochrobactrum_anthropi_FRAF13__.RAST.CDS.1990. MetaNetX MNXR82041.
- 2 S-Adenosyl-L-methionine + Coproporphyrinogen III => 2 CO2 + 2 5-Deoxyadenosine + 2 L-methionine + Protoporphyrinogen IX in the cytoplasm. Oxygen Independent coproporphyrinogen-III oxidase (EC 1.3.99.22), encoded by Ochrobactrum_anthropi_FRAF13__.RAST.CDS.3313. MetaNetX MNXR1273.
- ATP + Cob(I)yrinate a,c diamide + H+ => Adenosyl cobyrinate diamide + triphosphate(5-) in the cytoplasm. cob(I)yrinic acid a,c-diamide adenosyltransferase (EC 2.5.1.17), encoded by Ochrobactrum_anthropi_FRAF13__.RAST.CDS.1970. MetaNetX MNXR82082.
- Adenosyl cobyrinate diamide + 4 ATP + 4 L-glutamine + 4 H2O => adenosyl-cobyric acid + 4 ADP + 4 L-glutamate + 4 H+ + 4 phosphate in the cytoplasm. adenosylcobyric acid synthase (glutamine-hydrolysing) (EC 6.3.5.10), encoded by Ochrobactrum_anthropi_FRAF13__.RAST.CDS.1963. MetaNetX MNXR81554.
- adenosyl-cobyric acid + 1-Aminopropan-2-ol + ATP => Adenosyl cobinamide + ADP + H+ + phosphate in the cytoplasm. adenosylcobinamide-phosphate synthase (EC 6.3.1.10), encoded by Ochrobactrum_anthropi_FRAF13__.RAST.CDS.1983. MetaNetX MNXR81553.
- adenosyl-cobyric acid + D-1-Aminopropan-2-ol O-phosphate + ATP => Adenosyl cobinamide phosphate + ADP + H+ + phosphate in the cytoplasm. adenosylcobinamide-phosphate synthase (EC 6.3.1.10), encoded by Ochrobactrum_anthropi_FRAF13__.RAST.CDS.1983. MetaNetX MNXR469.
- H+ + Precorrin 8 => Hydrogenobyrinate in the cytoplasm. precorrin-8X methylmutase (EC 5.4.1.2), encoded by Ochrobactrum_anthropi_FRAF13__.RAST.CDS.1990. MetaNetX MNXR83577.
- N1-(5-Phospho-alpha-D-ribosyl)-5,6-dimethylbenzimidazole + H2O => phosphate + N1-(alpha-D-ribosyl)-5,6-dimethylbenzimidazole in the cytoplasm. alpha-ribazole 5-phosphate phosphatase (EC 3.1.3.-), no gene assigned. MetaNetX MNXR4671.
- H+ + L-Threonine O-3-phosphate => D-1-Aminopropan-2-ol O-phosphate + CO2 in the cytoplasm. threonine-phosphate decarboxylase (EC 4.1.1.81), encoded by Ochrobactrum_anthropi_FRAF13__.RAST.CDS.1982. MetaNetX MNXR5061.

Subsystem: Vitamin B12 metabolism